A KEGG organism pathway
Organism: Candidatus Bandiella numerosa (Prokaryotes > Bacteria > Alphaproteobacteria > Bandiella)
The steps and any description are KEGG's general ones. This genome's genes are matched to them by orthology.

Reaction sequence 1
1) L-Aspartate => 4-Phospho-L-aspartate. ATP + L-Aspartate <=> ADP + 4-Phospho-L-aspartate (R00480, EC 2.7.2.4). Catalysed by aspartate kinase: N3Z17_05550.
2) 4-Phospho-L-aspartate => L-Aspartate 4-semialdehyde. L-Aspartate 4-semialdehyde + Orthophosphate + NADP+ <=> 4-Phospho-L-aspartate + NADPH + H+ (R02291, EC 1.2.1.11). Catalysed by aspartate-semialdehyde dehydrogenase: N3Z17_00210.
3) L-Aspartate 4-semialdehyde => (2S,4S)-4-Hydroxy-2,3,4,5-tetrahydrodipicolinate. L-Aspartate 4-semialdehyde + Pyruvate <=> (2S,4S)-4-Hydroxy-2,3,4,5-tetrahydrodipicolinate + H2O (R10147, EC 4.3.3.7). Catalysed by 4-hydroxy-tetrahydrodipicolinate synthase: dapA (N3Z17_01725).
4) (2S,4S)-4-Hydroxy-2,3,4,5-tetrahydrodipicolinate => 2,3,4,5-Tetrahydrodipicolinate. 2,3,4,5-Tetrahydrodipicolinate + NAD+ + H2O <=> (2S,4S)-4-Hydroxy-2,3,4,5-tetrahydrodipicolinate + NADH + H+ (R04198, EC 1.17.1.8). Catalysed by 4-hydroxy-tetrahydrodipicolinate reductase: dapB (N3Z17_01730). Alternatively: 2,3,4,5-Tetrahydrodipicolinate + NADP+ + H2O <=> (2S,4S)-4-Hydroxy-2,3,4,5-tetrahydrodipicolinate + NADPH + H+ (R04199, EC 1.17.1.8). Catalysed by 4-hydroxy-tetrahydrodipicolinate reductase: dapB.
5) 2,3,4,5-Tetrahydrodipicolinate <=> LL-2,6-Diaminoheptanedioate. LL-2,6-Diaminoheptanedioate + 2-Oxoglutarate <=> 2,3,4,5-Tetrahydrodipicolinate + L-Glutamate + H2O (R07613, EC 2.6.1.83). Catalysed by LL-diaminopimelate aminotransferase: N3Z17_01715.
6) LL-2,6-Diaminoheptanedioate <=> meso-2,6-Diaminoheptanedioate (R02735, EC 5.1.1.7). Catalysed by diaminopimelate epimerase: dapF (N3Z17_01720).
7) meso-2,6-Diaminoheptanedioate => L-Lysine. meso-2,6-Diaminoheptanedioate <=> L-Lysine + CO2 (R00451, EC 4.1.1.20). Catalysed by diaminopimelate decarboxylase: lysA (N3Z17_05555).

Further reactions
  2-Oxoadipate <=> L-2-Aminoadipate. L-2-Aminoadipate + 2-Oxoglutarate <=> 2-Oxoadipate + L-Glutamate (R01939, EC 2.6.1.39). Catalysed by 2-aminoadipate transaminase: N3Z17_07105.
  meso-2,6-Diaminoheptanedioate => UDP-N-acetylmuramoyl-L-alanyl-gamma-D-glutamyl-meso-2,6-diaminopimelate. ATP + UDP-N-acetylmuramoyl-L-alanyl-D-glutamate + meso-2,6-Diaminoheptanedioate <=> ADP + Orthophosphate + UDP-N-acetylmuramoyl-L-alanyl-gamma-D-glutamyl-meso-2,6-diaminopimelate (R02788, EC 6.3.2.13). Catalysed by UDP-N-acetylmuramoyl-L-alanyl-D-glutamate--2,6-diaminopimelate ligase: N3Z17_01785.
  UDP-N-acetylmuramoyl-L-alanyl-gamma-D-glutamyl-meso-2,6-diaminopimelate => UDP-N-acetylmuramoyl-L-alanyl-D-glutamyl-6-carboxy-L-lysyl-D-alanyl-D-alanine. ATP + UDP-N-acetylmuramoyl-L-alanyl-gamma-D-glutamyl-meso-2,6-diaminopimelate + D-Alanyl-D-alanine <=> ADP + Orthophosphate + UDP-N-acetylmuramoyl-L-alanyl-D-glutamyl-6-carboxy-L-lysyl-D-alanyl-D-alanine (R04617, EC 6.3.2.10). Catalysed by UDP-N-acetylmuramoyl-tripeptide--D-alanyl-D-alanine ligase: N3Z17_02965.

This pathway is Lysine biosynthesis - Candidatus Bandiella numerosa.
KEGG pathway bnu00300
Class: Metabolism > Amino acid metabolism

Modules complete in this genome
  Lysine biosynthesis, DAP aminotransferase pathway, aspartate => lysine (M00527)
